Coenzyme metabolism > NAD/NADP biosynthesis > NAD synthase
Cardamine hirsuta, MapMan bin assignment (PLAZA 5.0)

Identifier: 7.9.4
Parent bin: Coenzyme metabolism > NAD/NADP biosynthesis

Genes assigned to this bin (1):
- CARHR044680
